Pyruvate oxidation in Granulibacter bethesdensis CGDNIH1

Genome GCF_000014285.2 (Alphaproteobacteria); 3 of 10 orthologous groups present.

- AcoB, Pyruvate/2-oxoglutarate/acetoin dehydrogenase complex, dehydrogenase (E1) component, beta subunit (COG0022; EC 1.2.4.1): GBCGDNIH1_RS18445 (WP_011631891.1, 455 aa)
  N(6)-[(R)-lipoyl]-L-lysyl-[protein] + pyruvate + H(+) = N(6)-[(R)-S(8)-acetyldihydrolipoyl]-L-lysyl-[protein] + CO2
- AceF, Pyruvate/2-oxoglutarate dehydrogenase complex, dihydrolipoamide acyltransferase (E2) component (COG0508; EC 2.3.1.12): GBCGDNIH1_RS18445 (WP_011631891.1, 455 aa), GBCGDNIH1_RS18450 (WP_011631892.1, 416 aa), GBCGDNIH1_RS22850 (WP_025318502.1, 447 aa)
  N(6)-[(R)-dihydrolipoyl]-L-lysyl-[protein] + acetyl-CoA = N(6)-[(R)-S(8)-acetyldihydrolipoyl]-L-lysyl-[protein] + CoA
- AcoA, TPP-dependent pyruvate or acetoin dehydrogenase subunit alpha (COG1071; EC 1.2.4.1): GBCGDNIH1_RS18440 (WP_025318987.1, 349 aa)
  N(6)-[(R)-lipoyl]-L-lysyl-[protein] + pyruvate + H(+) = N(6)-[(R)-S(8)-acetyldihydrolipoyl]-L-lysyl-[protein] + CO2
Not found in this genome: PorA (COG0674), PorB (COG1013), PorG (COG1014), PorD (COG1144), PflD (COG1882), AceE (COG2609), PDC1 (COG3961)
